# Efferocytosis - Nocardia iowensis
KEGG pathway nie04148
Organism: Nocardia iowensis (Prokaryotes > Bacteria > Actinomycetota > Nocardia)
Derived from the reference map by orthology, which does not show that the pathway is active here.
Class: Cellular Processes > Transport and catabolism

Genes:
* KV110_25125: arginase family protein [K01476; EC 3.5.3.1]
* KV110_40685: arginase family protein [K01476; EC 3.5.3.1]
* KV110_28755: type III PLP-dependent enzyme [K01581; EC 4.1.1.17]
